EMBL GEMs Bacillus coagulans DSM 1 ATCC 7050: Murein Recycling
Organism: Bacillus coagulans DSM 1 ATCC 7050
11 reactions and 10 genes.
The model file names no subsystems; reactions are grouped by the subsystem or pathway that their identifiers have in BiGG, VMH, KEGG or MetaCyc, so a group may be only a fragment of its pathway.

- L-alanine-D-glutamate <=> L-alanine-L-glutamate in the cytosol. L-alanyl-gamma-glutamate epimerase (EC 5.1.1.20), encoded by BF29_RS09540.
- L-alanine-L-glutamate + H2O => L-Alanine + L-Glutamate in the cytosol. L-alanyl-gamma-L-glutamate peptidase (EC 3.4.13.18), encoded by BF29_RS03440.
- H2O + Two disacharide linked murein units, pentapeptide crosslinked tetrapeptide (A2pm->D-ala) (middle of chain) => Two linked disacharide pentapeptide and tetrapeptide murein units (uncrosslinked, middle of chain) in the periplasm. Murein D,D-endopeptidase (murein5px4p) (periplasm), encoded by dacB.
- H2O + Three disacharide linked murein units (tetrapeptide crosslinked tetrapeptide (A2pm->D-ala) & tetrapeptide corsslinked tetrapeptide (A2pm->D-ala)) (middle of chain) => Three disacharide linked murein units (tetrapeptide crosslinked tetrapeptide (A2pm->D-ala), one uncrosslinked tetrapaptide) (middle of chain) in the periplasm. Murein D,D-endopeptidase (murein4px4px4p) (periplasm), encoded by dacB.
- Three disacharide linked murein units (tetrapeptide crosslinked tetrapeptide (A2pm->D-ala), one uncrosslinked tetrapaptide) (middle of chain) => N-Acetyl-D-glucosamine(anhydrous)N-Acetylmuramyl-tetrapeptide + Two disacharide linked murein units, tetrapeptide corsslinked tetrapeptide (A2pm->D-ala) (middle of chain) in the periplasm. Murein lytic transglycosylase (murein4px4p4p) (periplasm), encoded by BF29_RS16425 or BF29_RS17050.
- N-Acetyl-D-glucosamine(anhydrous)N-Acetylmuramyl-tetrapeptide + H2O => D-Alanine + N-Acetyl-D-glucosamine(anhydrous)N-Acetylmuramyl-tripeptide in the periplasm. N-Acetyl-D-glucosamine(anhydrous)N-Acetylmuramyl-tetrapeptide L,D-carboxypeptidase (periplasmic), no gene assigned.
- N-Acetyl-D-glucosamine(anhydrous)N-Acetylmuramyl-tripeptide + H2O => L-alanine-D-glutamate-meso-2,6-diaminoheptanedioate + N-Acetyl-D-glucosamine(anhydrous)N-Acetylmuramic acid in the periplasm. N-Acetyl-D-glucosamine(anhydrous)N-Acetylmuramyl-tripeptide amidase (periplasm), no gene assigned.
- H2O + Two disacharide linked murein units, tetrapeptide corsslinked tetrapeptide (A2pm->D-ala) (middle of chain) => Two linked disacharide tetrapeptide murein units (uncrosslinked, middle of chain) in the periplasm. Murein D,D-endopeptidase (murein4px4p) (periplasm), encoded by dacB.
- Two linked disacharide tetrapeptide murein units (uncrosslinked, middle of chain) => 2 N-Acetyl-D-glucosamine(anhydrous)N-Acetylmuramyl-tetrapeptide in the periplasm. Murein lytic transglycosylase (murein4p4p) (periplasm), encoded by BF29_RS16425 or BF29_RS17050.
- H2O + Two disacharide linked murein units, pentapeptide corsslinked tripeptide (A2pm->A2pm) (middle of chain) => Two linked disacharide pentapeptide and tripeptide murein units (uncrosslinked, middle of chain) in the periplasm. Murein L,D-endopeptidase (murein5px3p) (periplasm), encoded by sppA or BF29_RS01085 or BF29_RS04620 or BF29_RS03225 or BF29_RS15580.
- Two linked disacharide tetrapeptide and tripeptide murein units (uncrosslinked, middle of chain) => N-Acetyl-D-glucosamine(anhydrous)N-Acetylmuramyl-tripeptide + N-Acetyl-D-glucosamine(anhydrous)N-Acetylmuramyl-tetrapeptide in the periplasm. Murein lytic transglycosylase (murein4p3p) (periplasm), encoded by BF29_RS16425 or BF29_RS17050.

Genes: BF29_RS09540, BF29_RS03440, dacB, sppA, BF29_RS01085, BF29_RS04620, BF29_RS03225, BF29_RS15580, BF29_RS16425, BF29_RS17050